AMP biosynthesis via de novo pathway in Drechslerella stenobrocha 248

Class: Purine metabolism. Proteins placed by automatic annotation (unreviewed entries).

Sub-pathway: AMP from IMP
Step 2 of 2: adenylosuccinate lyase (EC 4.3.2.2). Genes: DRE_05042 (W7I9J5)
  N(6)-(1,2-dicarboxyethyl)-AMP = fumarate + AMP [RHEA:16853]
  (2S)-2-[5-amino-1-(5-phospho-beta-D-ribosyl)imidazole-4-carboxamido]succinate = 5-amino-1-(5-phospho-beta-D-ribosyl)imidazole-4-carboxamide + fumarate [RHEA:23920]
